CMP-3-deoxy-D-manno-octulosonate biosynthesis in Pedobacter metabolipauper

Class: Nucleotide-sugar biosynthesis. Proteins placed by automatic annotation (unreviewed entries).

Sub-pathway: CMP-3-deoxy-D-manno-octulosonate from 3-deoxy-D-manno-octulosonate and CTP
Step 1 of 1: 3-deoxy-manno-octulosonate cytidylyltransferase (EC 2.7.7.38). Genes: kdsB (ATK78_0230, A0A4R6SYM7)
  3-deoxy-alpha-D-manno-oct-2-ulosonate + CTP = CMP-3-deoxy-beta-D-manno-octulosonate + diphosphate [RHEA:23448]
